Organism: Homo sapiens

Components:
SPTB (Spectrin beta chain, erythrocytic, UniProt P11277)
MTFR2 (Mitochondrial fission regulator 2, UniProt Q6P444)
GABBR1 (Gamma-aminobutyric acid type B receptor subunit 1, UniProt Q9UBS5)

hu.MAP: huMAP3_12279.1
Evidence: machine learning method evidence used in automatic assertion (ECO:0008004)

Complex: Predicted complex GABBR1-MTFR2-SPTB
Complex Portal accession: CPX-20930